One subsystem of EMBL GEMs Cobetia marina JCM 21022, a genome-scale metabolic model of Cobetia marina JCM 21022: 6 reactions and 4 genes.
The model file names no subsystems; reactions are grouped by the subsystem or pathway that their identifiers have in BiGG, VMH, KEGG or MetaCyc, so a group may be only a fragment of its pathway.

- 3-(4-Hydroxyphenyl)pyruvate + O2 → CO2 + Homogentisate in the cytosol. 4 Hydroxyphenylpyruvateoxygen oxidoreductase (EC 1.13.11.27), encoded by hppD.
- O2 + Homogentisate → H+ + 4 Maleylacetoacetate in the cytosol. Homogentisateoxygen 1 2 oxidoreductase  decyclizing (EC 1.13.11.5), encoded by hmgA.
- 4 Maleylacetoacetate → 4 Fumarylacetoacetate in the cytosol. Maleylacetoacetate isomerase (EC 5.2.1.2), encoded by maiA.
- H2O + 4 Fumarylacetoacetate → Acetoacetate + Fumarate + H+ in the cytosol. Fumarylacetoacetase (EC 3.7.1.2), no gene assigned.
- 5-Carboxymethyl-2-hydroxymuconate → 5-Carboxy-2-oxohept-3-enedioate in the cytosol. 5 carboxymethyl 2 hydroxymuconate delta isomerase (EC 5.3.3.10), no gene assigned.
- 2-Hydroxyhepta-2-4-dienedioate ⇌ 2-Oxohept-3-ene-1,7-dioate in the cytosol. 2-hydroxyhepta-2,4-diene-1,7-dioate isomerase, encoded by BFX80_RS16475.

Genes: hppD, hmgA, BFX80_RS16475, maiA

Subsystem: Tyrosine metabolism